Spermidine biosynthesis in Bacillus thuringiensis

Class: Amine and polyamine biosynthesis. Proteins placed by automatic annotation (unreviewed entries).

Sub-pathway: spermidine from putrescine
Step 1 of 1: spermidine synthase (EC 2.5.1.16). Genes: speE (CAB88_27950, A0A0B5NWP1), speE (CAB88_27035, A0A1W6WVA1)
  S-adenosyl 3-(methylsulfanyl)propylamine + putrescine = S-methyl-5'-thioadenosine + spermidine + H(+) [RHEA:12721]
